Pyruvate fermentation to lactate in Lepidothrix coronata

Class: Fermentation. Proteins placed by automatic annotation (unreviewed entries).

Sub-pathway: (S)-lactate from pyruvate
Step 1 of 1: L-lactate dehydrogenase (EC 1.1.1.27). Genes: LOC108495397 (A0A6J0GXR9), LDHB (A0A6J0I615)
  (S)-lactate + NAD(+) = pyruvate + NADH + H(+) [RHEA:23444]
